Pentose phosphate pathway in Aliidiomarina minuta

Class: Carbohydrate degradation. Proteins placed by automatic annotation (unreviewed entries).

Sub-pathway: D-ribose 5-phosphate from D-ribulose 5-phosphate (non-oxidative stage)
Step 1 of 1: ribose-5-phosphate isomerase (EC 5.3.1.6). Genes: rpiA (CWE09_11240, A0A432W4P6)
  aldehydo-D-ribose 5-phosphate = D-ribulose 5-phosphate [RHEA:14657]
